Malonyl-CoA biosynthesis in Meira miltonrushii

Class: Lipid metabolism. Proteins placed by automatic annotation (unreviewed entries).

Sub-pathway: malonyl-CoA from acetyl-CoA
Step 1 of 1: biotin carboxylase (EC 6.3.4.14); acetyl-CoA carboxylase (EC 6.4.1.2). Genes: FA14DRAFT_161705 (A0A316VFJ4)
  N(6)-biotinyl-L-lysyl-[protein] + hydrogencarbonate + ATP = N(6)-carboxybiotinyl-L-lysyl-[protein] + ADP + phosphate + H(+) [RHEA:13501]
  hydrogencarbonate + acetyl-CoA + ATP = malonyl-CoA + ADP + phosphate + H(+) [RHEA:11308]
